Organism: Panicum hallii ("FIL2")

Inferred computationally, by protein orthology, from the curated rice pathway; names of forms and residue numbers follow that pathway's proteins.

Steps in order:

Step 1. Glucosamine--fructose-6-phosphate aminotransferase (isomerizing)
Fru(6)P + L-Gln -> L-Glu + GlcN6P
Takes place in: cytosol
Enzyme or catalyst: Homologues of glucosamine--fructose-6-phosphate aminotransferase 1 (LOC_OS12G03720.1), L-glutamine:D-fructose-6-phosphate transaminase (isomerizing) activity (EC 2.6.1.16)
Where:
  Fru(6)P = beta-D-fructofuranose 6-phosphate(2-)
  L-Gln = L-glutamine zwitterion
  L-Glu = L-glutamate(1-)
  GlcN6P = alpha-D-glucosamine 6-phosphate(1-)
  Homologues of glucosamine--fructose-6-phosphate aminotransferase 1 (LOC_OS12G03720.1) = any of GQ55_8G020300, GQ55_3G018500
Next: step 2

Step 2. Glucosamine-phosphate N-acetyltransferase
Ac-CoA + GlcN6P -> CoA-SH + AcGlcN6P
Takes place in: cytosol
Enzyme or catalyst: glucosamine 6-phosphate N-acetyltransferase, glucosamine 6-phosphate N-acetyltransferase activity (EC 2.3.1.4)
Where:
  Ac-CoA = acetyl-CoA(4-)
  CoA-SH = coenzyme A(4-)
  AcGlcN6P = N-acetyl-D-glucosamine 6-phosphate(2-)
  glucosamine 6-phosphate N-acetyltransferase = any of GQ55_2G301200, GQ55_1G365600
Next: step 3

Step 3. Phosphoacetylglucosamine mutase
AcGlcN6P -> AcGlcN1P
Takes place in: cytosol
Enzyme or catalyst: GQ55_5G527900, phosphoacetylglucosamine mutase activity (EC 5.4.2.3)
Where:
  AcGlcN1P = N-acetyl-alpha-D-glucosamine 1-phosphate(2-)

Members (5): GQ55_1G365600, GQ55_2G301200, GQ55_3G018500, GQ55_5G527900, GQ55_8G020300

Pathway: UDP-N-acetylgalactosamine biosynthesis
Plant Reactome R-PHA-1119386; GO: UDP-N-acetylgalactosamine biosynthetic process (GO:0019277)

Parent pathway: Secondary metabolism